Glutamate metabolism in Cupriavidus basilensis 4G11
Subsystem of EMBL GEMs Cupriavidus basilensis 4G11, a genome-scale metabolic model of Cupriavidus basilensis 4G11. It holds 7 reactions and 9 genes.
The model file names no subsystems; reactions are grouped by the subsystem or pathway that their identifiers have in BiGG, VMH, KEGG or MetaCyc, so a group may be only a fragment of its pathway.

1. Glutaminase (GLUNpp), EC 6.3.5.5
   L-Glutamine + H2O => L-Glutamate + Ammonium  (periplasm)
   Genes: WP_043347249.1

2. Glutamine synthetase (GLNS), EC 6.3.1.2
   ATP + L-Glutamate + Ammonium => ADP + L-Glutamine + H+ + Phosphate  (cytosol)
   Genes: F7R26_RS11770

3. Glutaminase (GLUN), EC 6.3.5.5
   L-Glutamine + H2O => L-Glutamate + Ammonium  (cytosol)
   Genes: WP_043347249.1 or WP_043354263.1 or WP_043354671.1

4. Glutamate dehydrogenase  NAD (GLUDxi), EC 1.4.1.4
   L-Glutamate + H2O + NAD+ => 2-Oxoglutarate + H+ + NADH + Ammonium  (cytosol)
   Genes: WP_043343639.1 or WP_043345196.1 or WP_043356342.1

5. Glutamate dehydrogenase (NADP) (GLUDy), EC 1.4.1.4
   L-Glutamate + H2O + NADP+ <=> 2-Oxoglutarate + H+ + NADPH + Ammonium  (cytosol)
   Genes: WP_043343639.1 or WP_043356342.1

6. Glutamate synthase  NADH2 (GLUSx), EC 1.4.1.14
   2-Oxoglutarate + L-Glutamine + H+ + NADH => 2 L-Glutamate + NAD+  (cytosol)
   Genes: WP_043350265.1

7. Glutamate synthase (NADPH) (GLUSy), EC 1.4.1.13
   2-Oxoglutarate + L-Glutamine + H+ + NADPH => 2 L-Glutamate + NADP+  (cytosol)
   Genes: WP_043350265.1 and WP_043350268.1